Pyridoxamine anabolism

Organism: Triticum spelta subsp. spelta
Source: Plant Reactome R-TSP-1119303

Inferred computationally, by protein orthology, from the curated rice pathway; names of forms and residue numbers follow that pathway's proteins.

Parent pathway: Cofactor biosyntheses

Steps:

1. Pyridoxal kinase
ATP + PXL => ADP + PXLP
Takes place in: cytosol
Catalysed by: Homologues of pyridoxal kinase (LOC_OS12G40830.1), pyridoxal kinase activity (EC 2.7.1.35)
Where:
  PXL = pyridoxal
  PXLP = pyridoxal 5'-phosphate(2-)
  Homologues of pyridoxal kinase (LOC_OS12G40830.1) = any of TraesTSP5A01G063800, TraesTSP5D01G077900, TraesTSP5B01G071900

Genes (3): TraesTSP5A01G063800, TraesTSP5B01G071900, TraesTSP5D01G077900